Organism: Collinsella tanakaei YIT 12063. Proteins placed by automatic annotation (unreviewed entries).

Sub-pathway: L-glutamate 5-semialdehyde from L-glutamate
Step 1 of 2: glutamate 5-kinase (EC 2.7.2.11). Genes: proB (HMPREF9452_01678, G1WK15)
  L-glutamate + ATP = L-glutamyl 5-phosphate + ADP [RHEA:14877]
Step 2 of 2: glutamate-5-semialdehyde dehydrogenase (EC 1.2.1.41). Genes: proA (HMPREF9452_01680, G1WK17)
  L-glutamate 5-semialdehyde + phosphate + NADP(+) = L-glutamyl 5-phosphate + NADPH + H(+) [RHEA:19541]

Sub-pathway: L-proline from L-glutamate 5-semialdehyde
Step 1 of 1: pyrroline-5-carboxylate reductase (EC 1.5.1.2). Genes: proC (HMPREF9452_00972, G1WI09)
  L-proline + NAD(+) = (S)-1-pyrroline-5-carboxylate + NADH + 2 H(+) [RHEA:14105]
  L-proline + NADP(+) = (S)-1-pyrroline-5-carboxylate + NADPH + 2 H(+) [RHEA:14109]

Pathway: L-proline biosynthesis (amino-acid biosynthesis) in Collinsella tanakaei YIT 12063.
